L-isoleucine biosynthesis in Roseburia porci

Class: Amino-acid biosynthesis. Proteins placed by automatic annotation (unreviewed entries).

Sub-pathway: L-isoleucine from 2-oxobutanoate
Step 1 of 4: acetolactate synthase (EC 2.2.1.6). Genes: ilvN (FYJ75_03150, A0A6L5YNM1), ilvB (FYJ75_06295, A0A6L5YQG1), ilvB (FYJ75_09935, A0A6L5YSI6), ilvN (FYJ75_06300, A0A6L5YSI9)
  2 pyruvate + H(+) = (2S)-2-acetolactate + CO2 [RHEA:25249]
Step 2 of 4: ketol-acid reductoisomerase (NADP(+)) (EC 1.1.1.86); ketol-acid reductoisomerase [NAD(P)(+)] (EC 1.1.1.383). Genes: ilvC (FYJ75_03145, A0A6L5YNH1)
  (2R)-2,3-dihydroxy-3-methylbutanoate + NADP(+) = (2S)-2-acetolactate + NADPH + H(+) [RHEA:22068]
  (2R,3R)-2,3-dihydroxy-3-methylpentanoate + NADP(+) = (S)-2-ethyl-2-hydroxy-3-oxobutanoate + NADPH + H(+) [RHEA:13493]
Step 3 of 4: dihydroxy-acid dehydratase (EC 4.2.1.9). Genes: ilvD (FYJ75_09930, A0A6L5YS76)
  (2R,3R)-2,3-dihydroxy-3-methylpentanoate = (S)-3-methyl-2-oxopentanoate + H2O [RHEA:27694]
  (2R)-2,3-dihydroxy-3-methylbutanoate = 3-methyl-2-oxobutanoate + H2O [RHEA:24809]
Step 4 of 4: branched-chain-amino-acid transaminase (EC 2.6.1.42). Genes: FYJ75_05210 (A0A6L5YR99)
  L-isoleucine + 2-oxoglutarate = (S)-3-methyl-2-oxopentanoate + L-glutamate [RHEA:24801]
  L-valine + 2-oxoglutarate = 3-methyl-2-oxobutanoate + L-glutamate [RHEA:24813]
  L-leucine + 2-oxoglutarate = 4-methyl-2-oxopentanoate + L-glutamate [RHEA:18321]
